One subsystem of EMBL GEMs Desulfosporosinus meridiei DSM 13257, a genome-scale metabolic model of Desulfosporosinus meridiei DSM 13257: 3 reactions and 3 genes.
The model file names no subsystems; reactions are grouped by the subsystem or pathway that their identifiers have in BiGG, VMH, KEGG or MetaCyc, so a group may be only a fragment of its pathway.

1. DCMP deaminase, EC 3.5.4.12
   DCMP + H+ + H2O <=> DUMP + Ammonium  (cytosol)
   Genes: WP_052314873.1

2. Pyrimidine-nucleoside phosphorylase (cytosine), EC 2.4.2.2
   Cytosine + Alpha-D-Ribose 1-phosphate => Cytidine + Phosphate  (cytosol)
   Genes: WP_014901994.1

3. Uridine kinase (ITP:Uridine), EC 2.7.1.48
   ITP + Uridine => H+ + IDP + UMP  (cytosol)
   Genes: WP_014903503.1

Subsystem: Pyrimidine metabolism